Triacylglycerol biosynthesis in Malassezia sympodialis ATCC 42132

Class: Glycerolipid metabolism. Proteins placed by automatic annotation (unreviewed entries).

Member: diacylglycerol O-acyltransferase (EC 2.3.1.20). Genes: MSYG_1396 (A0A1M8A3P5)
  an acyl-CoA + a 1,2-diacyl-sn-glycerol = a triacyl-sn-glycerol + CoA [RHEA:10868]
Member: diacylglycerol O-acyltransferase (EC 2.3.1.20); long-chain-alcohol O-fatty-acyltransferase (EC 2.3.1.75). Genes: MSYG_0458 (A0A1M8A0Y7)
  an acyl-CoA + a 1,2-diacyl-sn-glycerol = a triacyl-sn-glycerol + CoA [RHEA:10868]
  a long chain fatty alcohol + a fatty acyl-CoA = a long-chain alcohol wax ester + CoA [RHEA:38443]
